RNA processing > messenger ribonucleoparticle (mRNP) export > TREX/THO mRNP trafficking complex > mRNA export adaptor activities
Vaccinium macrocarpon, MapMan bin assignment (PLAZA 5.0)

Identifier: 16.10.1.2
Parent bin: RNA processing > messenger ribonucleoparticle (mRNP) export > TREX/THO mRNP trafficking complex
Child terms with annotated genes: RNA processing > messenger ribonucleoparticle (mRNP) export > TREX/THO mRNP trafficking complex > mRNA export adaptor activities > mRNA-binding adaptor (ALY/Tho4) (4); RNA processing > messenger ribonucleoparticle (mRNP) export > TREX/THO mRNP trafficking complex > mRNA export adaptor activities > UAP56-associated factor (UIEF) (1)

RNA processing > messenger ribonucleoparticle (mRNP) export > TREX/THO mRNP trafficking complex > mRNA export adaptor activities > mRNA-binding adaptor (ALY/Tho4) (4):
- vmacro07158
- vmacro07695
- vmacro14532
- vmacro20131

RNA processing > messenger ribonucleoparticle (mRNP) export > TREX/THO mRNP trafficking complex > mRNA export adaptor activities > UAP56-associated factor (UIEF) (1):
- vmacro11350
